Organism: Moelleriella libera RCEF 2490. Proteins placed by automatic annotation (unreviewed entries).

Other members. Genes: AAL_01062 (A0A166VF82)

Pathway: terpenoid biosynthesis (secondary metabolite biosynthesis) in Moelleriella libera RCEF 2490.
